Vesicle trafficking > Golgi-ER retrograde trafficking > vesicle tethering > DSL1 tethering complex > component MAG2
Acer truncatum, MapMan bin assignment (PLAZA 5.0)

Identifier: 22.2.3.2.1
Parent bin: Vesicle trafficking > Golgi-ER retrograde trafficking > vesicle tethering > DSL1 tethering complex

Genes assigned to this bin (3):
- Atru.chr9.2284
- Atru.chr3.2943_Atru.chr3.2944
- Atru.chr9.2283
